Arginine degradation

Organism: Chlamydomonas reinhardtii
Source: Plant Reactome R-CRE-1119289; GO: obsolete L-arginine catabolic process to proline via ornithine (GO:0010121)

Inferred computationally, by protein orthology, from the curated rice pathway; names of forms and residue numbers follow that pathway's proteins.

Part of: Amino acid biosynthesis

Steps (the source gives no order):

1. Conversion of ornithine to glutamate g-semialdehyde
Reaction: L-Orn + 2OG → L-Glu5S + L-Glu
Location: mitochondrial matrix
Enzyme or catalyst: CHLRE_11g474800v5, L-ornithine transaminase activity (EC 2.6.1.13)
Where:
  L-Orn = L-ornithinium(1+)
  2OG = 2-oxoglutarate(2-)
  L-Glu5S = L-glutamic 5-semialdehyde zwitterion
  L-Glu = L-glutamate(1-)

2. Conversion of P5C to L-Pro
Reaction: 1PYR-5COOH + NAD(P)H + H+ → L-Pro + NAD(P)+
Location: cytosol
Enzyme or catalyst: CHLRE_03g154550v5, pyrroline-5-carboxylate reductase activity (EC 1.5.1.2)
Where:
  1PYR-5COOH = (S)-1-pyrroline-5-carboxylate
  L-Pro = L-proline zwitterion

3. Conversion of P5C to glutamate
Reaction: 1PYR-5COOH + NAD+ → NADH + H+ + L-Glu
Location: mitochondrial matrix
Enzyme or catalyst: CHLRE_12g520350v5, L-glutamate gamma-semialdehyde dehydrogenase (NAD+) activity (EC 1.2.1.88)

Members (3): CHLRE_03g154550v5, CHLRE_11g474800v5, CHLRE_12g520350v5